Molybdopterin biosynthesis in Finegoldia magna ATCC 29328

Class: Cofactor biosynthesis. Proteins placed by automatic annotation (unreviewed entries).

Member: molybdopterin molybdotransferase (EC 2.10.1.1). Genes: FMG_0292 (B0S0T2), FMG_1060 (B0S288)
  adenylyl-molybdopterin + molybdate = Mo-molybdopterin + AMP + H(+) [RHEA:35047]
Member: GTP 3',8-cyclase (EC 4.1.99.22). Genes: FMG_1430 (B0S3A8)
  GTP + AH2 + S-adenosyl-L-methionine = (8S)-3',8-cyclo-7,8-dihydroguanosine 5'-triphosphate + 5'-deoxyadenosine + L-methionine + A + H(+) [RHEA:49576]
Member: cyclic pyranopterin monophosphate synthase (EC 4.6.1.17). Genes: FMG_1429 (B0S3A7)
  (8S)-3',8-cyclo-7,8-dihydroguanosine 5'-triphosphate = cyclic pyranopterin phosphate + diphosphate [RHEA:49580]
Other members. Genes: FMG_0534 (B0S052)
